A KEGG organism pathway
Organism: Balaenoptera acutorostrata scammoni (minke whale) (Eukaryotes > Animals > Mammals > Artiodactyla)
Projected from a reference pathway through KEGG orthologs, so not all of it need apply to this organism.

Reaction sequence 1
1. Pregnenolone => 17alpha-Hydroxypregnenolone. Pregnenolone + [Reduced NADPH---hemoprotein reductase] + Oxygen <=> 17alpha-Hydroxypregnenolone + [Oxidized NADPH---hemoprotein reductase] + H2O (R03783, EC 1.14.14.19). Catalysed by steroid 17alpha-monooxygenase / 17alpha-hydroxyprogesterone deacetylase: 103007900.
2. 17alpha-Hydroxypregnenolone <=> 17alpha-Hydroxyprogesterone. 17alpha-Hydroxypregnenolone + NAD+ <=> 17alpha-Hydroxyprogesterone + NADH + H+ (R03327, EC 1.1.1.145, 5.3.3.1). Catalysed by 3beta-hydroxy-Delta5-steroid dehydrogenase / steroid Delta-isomerase: 103015346.
3. 17alpha-Hydroxyprogesterone => 5alpha-Pregnan-17alpha-ol-3,20-dione. 5alpha-Pregnan-17alpha-ol-3,20-dione + NADP+ <=> 17alpha-Hydroxyprogesterone + NADPH + H+ (R13215, EC 1.3.1.22). Catalysed by 3-oxo-5-alpha-steroid 4-dehydrogenase 1: SRD5A1 (102998118).
4. 5alpha-Pregnan-17alpha-ol-3,20-dione => 5alpha-Pregnane-3alpha,17alpha-diol-20-one. 5alpha-Pregnan-17alpha-ol-3,20-dione + NADH + H+ <=> 5alpha-Pregnane-3alpha,17alpha-diol-20-one + NAD+ (R13216, EC 1.1.1.239). Catalysed by 17beta-estradiol 17-dehydrogenase / all-trans-retinol dehydrogenase (NAD+) / 3alpha(17beta)-hydroxysteroid dehydrogenase (NAD+): HSD17B6 (103008169).
5. 5alpha-Pregnane-3alpha,17alpha-diol-20-one => Androsterone. 5alpha-Pregnane-3alpha,17alpha-diol-20-one + [Reduced NADPH---hemoprotein reductase] + Oxygen <=> Androsterone + Acetate + [Oxidized NADPH---hemoprotein reductase] + H2O (R13218, EC 1.14.14.32). Catalysed by steroid 17alpha-monooxygenase / 17alpha-hydroxyprogesterone deacetylase: 103007900.
6. Androsterone => Androstan-3alpha,17beta-diol. Androstan-3alpha,17beta-diol + NAD+ <=> Androsterone + NADH + H+ (R13039, EC 1.1.1.51). Catalysed by aldo-keto reductase family 1 member C3: 103002145, 103003050. Alternatively: Androsterone + NADPH + H+ <=> Androstan-3alpha,17beta-diol + NADP+ (R13219, EC 1.1.1.51, 1.1.1.64). Catalysed by aldo-keto reductase family 1 member C3: 103002145, 103003050; testosterone 17beta-dehydrogenase (NADP+): HSD17B3 (103006772).
7. Androstan-3alpha,17beta-diol <=> Dihydrotestosterone. Androstan-3alpha,17beta-diol + NAD+ <=> Dihydrotestosterone + NADH + H+ (R04330, EC 1.1.1.239). Catalysed by 17beta-estradiol 17-dehydrogenase / all-trans-retinol dehydrogenase (NAD+) / 3alpha(17beta)-hydroxysteroid dehydrogenase (NAD+): HSD17B6.

Reaction sequence 2
1. Cholesterol => 20alpha-Hydroxycholesterol. Cholesterol + Oxygen + 2 H+ + 2 Reduced adrenal ferredoxin <=> 20alpha-Hydroxycholesterol + H2O + 2 Oxidized adrenal ferredoxin (R01454, EC 1.14.15.6). Catalysed by cholesterol monooxygenase (side-chain-cleaving): 103011342.
2. 20alpha-Hydroxycholesterol => 20alpha,22beta-Dihydroxycholesterol. 20alpha-Hydroxycholesterol + Oxygen + 2 Reduced adrenal ferredoxin + 2 H+ <=> 20alpha,22beta-Dihydroxycholesterol + H2O + 2 Oxidized adrenal ferredoxin (R04854, EC 1.14.15.6). Catalysed by cholesterol monooxygenase (side-chain-cleaving): 103011342.
3. From the substrate of step 1: Cholesterol => 22(R)-Hydroxycholesterol. Cholesterol + Oxygen + 2 Reduced adrenal ferredoxin + 2 H+ <=> 22(R)-Hydroxycholesterol + H2O + 2 Oxidized adrenal ferredoxin (R02723, EC 1.14.15.6). Catalysed by cholesterol monooxygenase (side-chain-cleaving): 103011342.
4. 22(R)-Hydroxycholesterol => 20alpha,22beta-Dihydroxycholesterol. 22(R)-Hydroxycholesterol + Oxygen + 2 Reduced adrenal ferredoxin + 2 H+ <=> 20alpha,22beta-Dihydroxycholesterol + H2O + 2 Oxidized adrenal ferredoxin (R04855, EC 1.14.15.6). Catalysed by cholesterol monooxygenase (side-chain-cleaving): 103011342.
5. 20alpha,22beta-Dihydroxycholesterol => Pregnenolone. 20alpha,22beta-Dihydroxycholesterol + Oxygen + 2 Reduced adrenal ferredoxin + 2 H+ <=> 4-Methylpentanal + Pregnenolone + 2 H2O + 2 Oxidized adrenal ferredoxin (R03933, EC 1.14.15.6). Catalysed by cholesterol monooxygenase (side-chain-cleaving): 103011342.
6. Pregnenolone <=> Progesterone. Pregnenolone + NAD+ <=> Progesterone + NADH + H+ (R02216, EC 1.1.1.145, 5.3.3.1). Catalysed by 3beta-hydroxy-Delta5-steroid dehydrogenase / steroid Delta-isomerase: 103015346.

Reaction sequence 3
1. Pregnenolone => 17alpha-Hydroxypregnenolone. Reaction R03783 (103007900), as in step 1 of reaction sequence 1.
2. 17alpha-Hydroxypregnenolone => Dehydroepiandrosterone. 17alpha-Hydroxypregnenolone + [Reduced NADPH---hemoprotein reductase] + Oxygen <=> Dehydroepiandrosterone + Acetate + [Oxidized NADPH---hemoprotein reductase] + H2O (R08517, EC 1.14.14.32). Catalysed by steroid 17alpha-monooxygenase / 17alpha-hydroxyprogesterone deacetylase: 103007900.
3. Dehydroepiandrosterone => Androstenedione. Dehydroepiandrosterone + NAD+ <=> Androstenedione + NADH + H+ (R01837, EC 1.1.1.145, 5.3.3.1). Catalysed by 3beta-hydroxy-Delta5-steroid dehydrogenase / steroid Delta-isomerase: 103015346.
4. Androstenedione => 19-Hydroxyandrost-4-ene-3,17-dione. Androstenedione + [Reduced NADPH---hemoprotein reductase] + Oxygen <=> 19-Hydroxyandrost-4-ene-3,17-dione + [Oxidized NADPH---hemoprotein reductase] + H2O (R01840, EC 1.14.14.14). Catalysed by aromatase: 103011787, 103012080.
5. 19-Hydroxyandrost-4-ene-3,17-dione => 19-Oxoandrost-4-ene-3,17-dione. 19-Hydroxyandrost-4-ene-3,17-dione + [Reduced NADPH---hemoprotein reductase] + Oxygen <=> 19-Oxoandrost-4-ene-3,17-dione + [Oxidized NADPH---hemoprotein reductase] + 2 H2O (R04759, EC 1.14.14.14). Catalysed by aromatase: 103011787, 103012080.
6. 19-Oxoandrost-4-ene-3,17-dione => Estrone. 19-Oxoandrost-4-ene-3,17-dione + Oxygen + [Reduced NADPH---hemoprotein reductase] <=> Estrone + Formate + [Oxidized NADPH---hemoprotein reductase] + H2O (R02351, EC 1.14.14.14). Catalysed by aromatase: 103011787, 103012080.

Reaction sequence 4
1. Pregnenolone => 17alpha-Hydroxypregnenolone. Reaction R03783 (103007900), as in step 1 of reaction sequence 1.
2. 17alpha-Hydroxypregnenolone => Dehydroepiandrosterone. Reaction R08517 (103007900), as in step 2 of reaction sequence 3.
3. Dehydroepiandrosterone => Androstenedione. Reaction R01837 (103015346), as in step 3 of reaction sequence 3.
4. Androstenedione <=> Testosterone. Testosterone + NAD+ <=> Androstenedione + NADH + H+ (R01836, EC 1.1.1.239, 1.1.1.51). Catalysed by aldo-keto reductase family 1 member C3: 103002145, 103003050; 17beta-estradiol 17-dehydrogenase / 3alpha(17beta)-hydroxysteroid dehydrogenase (NAD+): HSD17B2 (103014202); 17beta-estradiol 17-dehydrogenase / all-trans-retinol dehydrogenase (NAD+) / 3alpha(17beta)-hydroxysteroid dehydrogenase (NAD+): HSD17B6; 17beta-estradiol 17-dehydrogenase / 3alpha(17beta)-hydroxysteroid dehydrogenase (NAD+) / 3-oxoacyl-[acyl-carrier protein] reductase alpha subunit: HSD17B8 (103006419). Alternatively: Testosterone + NADP+ <=> Androstenedione + NADPH + H+ (R01838, EC 1.1.1.51, 1.1.1.64). Catalysed by aldo-keto reductase family 1 member C3: 103002145, 103003050; testosterone 17beta-dehydrogenase (NADP+): HSD17B3.
5. Testosterone => Dihydrotestosterone. Dihydrotestosterone + NADP+ <=> Testosterone + NADPH + H+ (R02497, EC 1.3.1.22). Catalysed by 3-oxo-5-alpha-steroid 4-dehydrogenase 1: SRD5A1; 3-oxo-5-alpha-steroid 4-dehydrogenase 2: SRD5A2 (103005044); 3-oxo-5-alpha-steroid 4-dehydrogenase 3 / polyprenol reductase: SRD5A3 (103012155).

Reaction sequence 5
1. Progesterone => 17alpha-Hydroxyprogesterone. Progesterone + [Reduced NADPH---hemoprotein reductase] + Oxygen <=> 17alpha-Hydroxyprogesterone + [Oxidized NADPH---hemoprotein reductase] + H2O (R02211, EC 1.14.14.19). Catalysed by steroid 17alpha-monooxygenase / 17alpha-hydroxyprogesterone deacetylase: 103007900.
2. 17alpha-Hydroxyprogesterone => 11-Deoxycortisol. 17alpha-Hydroxyprogesterone + [Reduced NADPH---hemoprotein reductase] + Oxygen <=> 11-Deoxycortisol + [Oxidized NADPH---hemoprotein reductase] + H2O (R03326, EC 1.14.14.16). Catalysed by steroid 21-monooxygenase: 103003841.
3. 11-Deoxycortisol => Cortisol. 11-Deoxycortisol + 2 Reduced ferredoxin + Oxygen + 2 H+ <=> Cortisol + 2 Oxidized ferredoxin + H2O (R02843, EC 1.14.15.4). Catalysed by steroid 11beta-monooxygenase: 103009357.
4. Cortisol => Cortisone. Cortisol + NAD+ <=> Cortisone + NADH + H+ (R02834, EC 1.1.1.-). Catalysed by corticosteroid 11-beta-dehydrogenase isozyme 2: HSD11B2 (103015303). Alternatively: Cortisol + NADP+ <=> Cortisone + NADPH + H+ (R02836, EC 1.1.1.146). Catalysed by corticosteroid 11-beta-dehydrogenase isozyme 1: HSD11B1 (103004239), HSD11B1L (103006723).

Reaction sequence 6 (genes listed for only part of it)
1. Progesterone => 11-Deoxycorticosterone. Progesterone + [Reduced NADPH---hemoprotein reductase] + Oxygen <=> 11-Deoxycorticosterone + [Oxidized NADPH---hemoprotein reductase] + H2O (R02213, EC 1.14.14.16). Catalysed by steroid 21-monooxygenase: 103003841.
2. 11-Deoxycorticosterone => Corticosterone. 11-Deoxycorticosterone + 2 Reduced ferredoxin + Oxygen + 2 H+ <=> Corticosterone + 2 Oxidized ferredoxin + H2O (R03851, EC 1.14.15.4). Catalysed by steroid 11beta-monooxygenase: 103009357.
3. Corticosterone => 18-Hydroxycorticosterone. Reaction R03262. No gene is listed for this step.
4. 18-Hydroxycorticosterone => Aldosterone. Reaction R03263. No gene is listed for this step.

Further reactions
* Pregnenolone => 21-Hydroxypregnenolone. Pregnenolone + [Reduced NADPH---hemoprotein reductase] + Oxygen <=> 21-Hydroxypregnenolone + [Oxidized NADPH---hemoprotein reductase] + H2O (R03784, EC 1.14.14.16). Catalysed by steroid 21-monooxygenase: 103003841.
* 21-Hydroxypregnenolone => 11-Deoxycorticosterone. 21-Hydroxypregnenolone + NAD+ <=> 11-Deoxycorticosterone + NADH + H+ (R04163, EC 1.1.1.145, 5.3.3.1). Catalysed by 3beta-hydroxy-Delta5-steroid dehydrogenase / steroid Delta-isomerase: 103015346.
* 11-Deoxycorticosterone => 5alpha-Dihydrodeoxycorticosterone. 11-Deoxycorticosterone + NADPH + H+ <=> 5alpha-Dihydrodeoxycorticosterone + NADP+ (R08954, EC 1.3.1.22). Catalysed by 3-oxo-5-alpha-steroid 4-dehydrogenase 1: SRD5A1; 3-oxo-5-alpha-steroid 4-dehydrogenase 2: SRD5A2; 3-oxo-5-alpha-steroid 4-dehydrogenase 3 / polyprenol reductase: SRD5A3.
* 5alpha-Dihydrodeoxycorticosterone => Allotetrahydrodeoxycorticosterone. 5alpha-Dihydrodeoxycorticosterone + NADPH + H+ <=> Allotetrahydrodeoxycorticosterone + NADP+ (R08955, EC 1.1.1.213). Catalysed by aldo-keto reductase family 1 member C3: 103002145, 103003050.
* Pregnenolone => 3beta-Hydroxypregn-5-en-20-one sulfate. Pregnenolone + Sulfate <=> 3beta-Hydroxypregn-5-en-20-one sulfate + H2O (R08942, EC 3.1.6.2). Catalysed by steryl-sulfatase: STS (103012756).
* Pregnenolone => 7alpha-Hydroxypregnenolone. Pregnenolone + NADPH + H+ + Oxygen <=> 7alpha-Hydroxypregnenolone + NADP+ + H2O (R08943, EC 1.14.14.29). Catalysed by 25/26-hydroxycholesterol 7alpha-hydroxylase: LOC103014598 (103014598).
* Pregnenolone => 3beta-Hydroxypregn-5-en-20-one sulfate. Pregnenolone + 3'-Phosphoadenylyl sulfate <=> 3beta-Hydroxypregn-5-en-20-one sulfate + Adenosine 3',5'-bisphosphate (R08978, EC 2.8.2.2). Catalysed by alcohol sulfotransferase: SULT2B1 (103009833).
* 17alpha-Hydroxypregnenolone => 17alpha,21-Dihydroxypregnenolone. 17alpha-Hydroxypregnenolone + [Reduced NADPH---hemoprotein reductase] + Oxygen <=> 17alpha,21-Dihydroxypregnenolone + [Oxidized NADPH---hemoprotein reductase] + H2O (R04675, EC 1.14.14.16). Catalysed by steroid 21-monooxygenase: 103003841.
* 17alpha,21-Dihydroxypregnenolone => 11-Deoxycortisol. 11-Deoxycortisol + H+ + NADH <=> 17alpha,21-Dihydroxypregnenolone + NAD+ (R04849, EC 1.1.1.145, 5.3.3.1). Catalysed by 3beta-hydroxy-Delta5-steroid dehydrogenase / steroid Delta-isomerase: 103015346.
* 17alpha,21-Dihydroxypregnenolone => 11beta,17alpha,21-Trihydroxypregnenolone. 17alpha,21-Dihydroxypregnenolone + 2 Reduced ferredoxin + Oxygen + 2 H+ <=> 11beta,17alpha,21-Trihydroxypregnenolone + 2 Oxidized ferredoxin + H2O (R04850, EC 1.14.15.4). Catalysed by steroid 11beta-monooxygenase: 103009357.
* 11beta,17alpha,21-Trihydroxypregnenolone => Cortisol. Cortisol + H+ + NADH <=> 11beta,17alpha,21-Trihydroxypregnenolone + NAD+ (R02840, EC 1.1.1.145, 5.3.3.1). Catalysed by 3beta-hydroxy-Delta5-steroid dehydrogenase / steroid Delta-isomerase: 103015346.
* Cortisol => Dihydrocortisol. Dihydrocortisol + NADP+ <=> Cortisol + NADPH + H+ (R02841, EC 1.3.1.3). Catalysed by 3-oxo-5-beta-steroid 4-dehydrogenase: AKR1D1 (102998601).
* 11beta-Hydroxyandrost-4-ene-3,17-dione => Adrenosterone. 11beta-Hydroxyandrost-4-ene-3,17-dione + NADP+ <=> Adrenosterone + NADPH + H+ (R04758, EC 1.1.1.146). Catalysed by corticosteroid 11-beta-dehydrogenase isozyme 1: HSD11B1, HSD11B1L.
* 11beta-Hydroxyandrost-4-ene-3,17-dione => 11beta,17beta-Dihydroxy-4-androsten-3-one. 11beta,17beta-Dihydroxy-4-androsten-3-one + NAD+ <=> 11beta-Hydroxyandrost-4-ene-3,17-dione + NADH + H+ (R08945, EC 1.1.1.62). Catalysed by 17beta-estradiol 17-dehydrogenase: HSD17B1 (103019221), 103017434; 17beta-estradiol 17-dehydrogenase / very-long-chain 3-oxoacyl-CoA reductase: HSD17B12 (102998439); 17beta-estradiol 17-dehydrogenase / 3alpha(17beta)-hydroxysteroid dehydrogenase (NAD+): HSD17B2; 17beta-estradiol 17-dehydrogenase / all-trans-retinol dehydrogenase (NAD+) / 3alpha(17beta)-hydroxysteroid dehydrogenase (NAD+): HSD17B6; 17beta-estradiol 17-dehydrogenase / 3alpha(17beta)-hydroxysteroid dehydrogenase (NAD+) / 3-oxoacyl-[acyl-carrier protein] reductase alpha subunit: HSD17B8; 17beta-estradiol 17-dehydrogenase / 3beta-hydroxysteroid 3-dehydrogenase: HSD17B7 (103014331).
* 11beta-Hydroxyandrost-4-ene-3,17-dione => 11beta,17beta-Dihydroxy-4-androsten-3-one. 11beta,17beta-Dihydroxy-4-androsten-3-one + NADP+ <=> 11beta-Hydroxyandrost-4-ene-3,17-dione + NADPH + H+ (R08980, EC 1.1.1.62). Catalysed by 17beta-estradiol 17-dehydrogenase: HSD17B1, 103017434; 17beta-estradiol 17-dehydrogenase / very-long-chain 3-oxoacyl-CoA reductase: HSD17B12; 17beta-estradiol 17-dehydrogenase / 3alpha(17beta)-hydroxysteroid dehydrogenase (NAD+): HSD17B2; 17beta-estradiol 17-dehydrogenase / all-trans-retinol dehydrogenase (NAD+) / 3alpha(17beta)-hydroxysteroid dehydrogenase (NAD+): HSD17B6; 17beta-estradiol 17-dehydrogenase / 3alpha(17beta)-hydroxysteroid dehydrogenase (NAD+) / 3-oxoacyl-[acyl-carrier protein] reductase alpha subunit: HSD17B8; 17beta-estradiol 17-dehydrogenase / 3beta-hydroxysteroid 3-dehydrogenase: HSD17B7.
* 17alpha-Hydroxyprogesterone => 21-Deoxycortisol. 17alpha-Hydroxyprogesterone + 2 Reduced ferredoxin + Oxygen + 2 H+ <=> 21-Deoxycortisol + 2 Oxidized ferredoxin + H2O (R03329, EC 1.14.15.4). Catalysed by steroid 11beta-monooxygenase: 103009357.
* 21-Deoxycortisol => Cortisol. 21-Deoxycortisol + [Reduced NADPH---hemoprotein reductase] + Oxygen <=> Cortisol + [Oxidized NADPH---hemoprotein reductase] + H2O (R02838, EC 1.14.14.16). Catalysed by steroid 21-monooxygenase: 103003841.
* 21-Deoxycortisol => 11beta-Hydroxyandrost-4-ene-3,17-dione. 21-Deoxycortisol + [Reduced NADPH---hemoprotein reductase] + Oxygen <=> 11beta-Hydroxyandrost-4-ene-3,17-dione + Acetate + [Oxidized NADPH---hemoprotein reductase] + H2O (R13460, EC 1.14.14.32). Catalysed by steroid 17alpha-monooxygenase / 17alpha-hydroxyprogesterone deacetylase: 103007900.
* 17alpha-Hydroxyprogesterone => Androstenedione. 17alpha-Hydroxyprogesterone + [Reduced NADPH---hemoprotein reductase] + Oxygen <=> Androstenedione + Acetate + [Oxidized NADPH---hemoprotein reductase] + H2O (R08518, EC 1.14.14.32). Catalysed by steroid 17alpha-monooxygenase / 17alpha-hydroxyprogesterone deacetylase: 103007900.
* Androstenedione => 5beta-Androstane-3,17-dione. 5beta-Androstane-3,17-dione + NADP+ <=> H+ + NADPH + Androstenedione (R01835, EC 1.3.1.3). Catalysed by 3-oxo-5-beta-steroid 4-dehydrogenase: AKR1D1.
* Etiocholanolone => Etiocholan-3alpha-ol-17-one 3-glucuronide. Etiocholanolone + UDP-glucuronate <=> Etiocholan-3alpha-ol-17-one 3-glucuronide + UDP (R04352, EC 2.4.1.17). Catalysed by glucuronosyltransferase: 103008900, UGT2A3 (103009971), UGT1A3 (103011957).
* Androstenedione => 11beta-Hydroxyandrost-4-ene-3,17-dione. 2 Reduced adrenal ferredoxin + Androstenedione + Oxygen + 2 H+ <=> 11beta-Hydroxyandrost-4-ene-3,17-dione + 2 Oxidized adrenal ferredoxin + H2O (R02725, EC 1.14.15.4). Catalysed by steroid 11beta-monooxygenase: 103009357.
* Androstenedione => 5alpha-Androstane-3,17-dione. 5alpha-Androstane-3,17-dione + NADP+ <=> Androstenedione + NADPH + H+ (R10242, EC 1.3.1.22). Catalysed by 3-oxo-5-alpha-steroid 4-dehydrogenase 1: SRD5A1; 3-oxo-5-alpha-steroid 4-dehydrogenase 2: SRD5A2; 3-oxo-5-alpha-steroid 4-dehydrogenase 3 / polyprenol reductase: SRD5A3.
* 5alpha-Androstane-3,17-dione => Androsterone. Androsterone + NAD+ <=> 5alpha-Androstane-3,17-dione + NADH + H+ (R02476, EC 1.1.1.239). Catalysed by 17beta-estradiol 17-dehydrogenase / all-trans-retinol dehydrogenase (NAD+) / 3alpha(17beta)-hydroxysteroid dehydrogenase (NAD+): HSD17B6.
* Androsterone => Androsterone glucuronide. Androsterone + UDP-glucuronate <=> Androsterone glucuronide + UDP (R02478, EC 2.4.1.17). Catalysed by glucuronosyltransferase: 103008900, UGT2A3, UGT1A3.
* 5alpha-Androstane-3,17-dione => Dihydrotestosterone. 5alpha-Androstane-3,17-dione + NADPH + H+ <=> Dihydrotestosterone + NADP+ (R13220, EC 1.1.1.51, 1.1.1.64). Catalysed by aldo-keto reductase family 1 member C3: 103002145, 103003050; testosterone 17beta-dehydrogenase (NADP+): HSD17B3.
* 5alpha-Androstane-3,17-dione => Dihydrotestosterone. 5alpha-Androstane-3,17-dione + NADH + H+ <=> Dihydrotestosterone + NAD+ (R13221, EC 1.1.1.51). Catalysed by aldo-keto reductase family 1 member C3: 103002145, 103003050.
* Cholesterol => Cholesterol sulfate. Cholesterol + Sulfate <=> Cholesterol sulfate + H2O (R08941, EC 3.1.6.2). Catalysed by steryl-sulfatase: STS.
* Cholesterol => Cholesterol sulfate. Cholesterol + 3'-Phosphoadenylyl sulfate <=> Cholesterol sulfate + Adenosine 3',5'-bisphosphate (R08977, EC 2.8.2.2). Catalysed by alcohol sulfotransferase: SULT2B1.
* 20alpha-Hydroxycholesterol => 17alpha,20alpha-Dihydroxycholesterol. 20alpha-Hydroxycholesterol + [Reduced NADPH---hemoprotein reductase] + Oxygen <=> 17alpha,20alpha-Dihydroxycholesterol + [Oxidized NADPH---hemoprotein reductase] + H2O (R04853, EC 1.14.14.19). Catalysed by steroid 17alpha-monooxygenase / 17alpha-hydroxyprogesterone deacetylase: 103007900.
* 17alpha,20alpha-Dihydroxycholesterol => 4-Methylpentanal + 17alpha-Hydroxypregnenolone. 17alpha,20alpha-Dihydroxycholesterol + 2 Oxygen + 4 H+ + 4 Reduced adrenal ferredoxin <=> 17alpha-Hydroxypregnenolone + 4-Methylpentanal + 3 H2O + 4 Oxidized adrenal ferredoxin (R04676, EC 1.14.15.6). Catalysed by cholesterol monooxygenase (side-chain-cleaving): 103011342.
* Progesterone => 5alpha-Pregnane-3,20-dione. 5alpha-Pregnane-3,20-dione + NADP+ <=> Progesterone + NADPH + H+ (R02208, EC 1.3.1.22). Catalysed by 3-oxo-5-alpha-steroid 4-dehydrogenase 1: SRD5A1; 3-oxo-5-alpha-steroid 4-dehydrogenase 2: SRD5A2; 3-oxo-5-alpha-steroid 4-dehydrogenase 3 / polyprenol reductase: SRD5A3.
* 5alpha-Pregnane-3,20-dione => Allopregnanolone. 5alpha-Pregnane-3,20-dione + NADPH + H+ <=> Allopregnanolone + NADP+ (R08957, EC 1.1.1.213). Catalysed by aldo-keto reductase family 1 member C3: 103002145, 103003050.
* Allopregnanolone => 5alpha-Pregnane-3alpha,17alpha-diol-20-one. Allopregnanolone + [Reduced NADPH---hemoprotein reductase] + Oxygen <=> 5alpha-Pregnane-3alpha,17alpha-diol-20-one + [Oxidized NADPH---hemoprotein reductase] + H2O (R13213, EC 1.14.14.19). Catalysed by steroid 17alpha-monooxygenase / 17alpha-hydroxyprogesterone deacetylase: 103007900.
* 5alpha-Pregnan-20alpha-ol-3-one => 5alpha-Pregnane-3alpha,20alpha-diol. 5alpha-Pregnan-20alpha-ol-3-one + NADPH + H+ <=> 5alpha-Pregnane-3alpha,20alpha-diol + NADP+ (R08960, EC 1.1.1.213). Catalysed by aldo-keto reductase family 1 member C3: 103002145, 103003050.
* 5alpha-Pregnane-3,20-dione => 5alpha-Pregnan-17alpha-ol-3,20-dione. 5alpha-Pregnane-3,20-dione + [Reduced NADPH---hemoprotein reductase] + Oxygen <=> 5alpha-Pregnan-17alpha-ol-3,20-dione + [Oxidized NADPH---hemoprotein reductase] + H2O (R13212, EC 1.14.14.19). Catalysed by steroid 17alpha-monooxygenase / 17alpha-hydroxyprogesterone deacetylase: 103007900.
* Progesterone <=> 5beta-Pregnane-3,20-dione. 5beta-Pregnane-3,20-dione + Acceptor <=> Progesterone + Reduced acceptor (R02215, EC 1.3.99.6). Catalysed by 3-oxo-5-beta-steroid 4-dehydrogenase: AKR1D1.
* Progesterone => 11beta-Hydroxyprogesterone. Progesterone + 2 Reduced ferredoxin + Oxygen + 2 H+ <=> 11beta-Hydroxyprogesterone + 2 Oxidized ferredoxin + H2O (R02218, EC 1.14.15.4). Catalysed by steroid 11beta-monooxygenase: 103009357.
* 11beta-Hydroxyprogesterone => Corticosterone. 11beta-Hydroxyprogesterone + [Reduced NADPH---hemoprotein reductase] + Oxygen <=> Corticosterone + [Oxidized NADPH---hemoprotein reductase] + H2O (R03849, EC 1.14.14.16). Catalysed by steroid 21-monooxygenase: 103003841.
* Corticosterone => 11-Dehydrocorticosterone. Corticosterone + NAD+ <=> 11-Dehydrocorticosterone + NADH + H+ (R03847, EC 1.1.1.-). Catalysed by corticosteroid 11-beta-dehydrogenase isozyme 2: HSD11B2.
* Corticosterone => 11-Dehydrocorticosterone. Corticosterone + NADP+ <=> 11-Dehydrocorticosterone + NADPH + H+ (R03848, EC 1.1.1.146). Catalysed by corticosteroid 11-beta-dehydrogenase isozyme 1: HSD11B1, HSD11B1L.
* 11beta-Hydroxyprogesterone => 21-Deoxycortisol. 21-Deoxycortisol + [Oxidized NADPH---hemoprotein reductase] + H2O <=> 11beta-Hydroxyprogesterone + [Reduced NADPH---hemoprotein reductase] + Oxygen (R04852, EC 1.14.14.19). Catalysed by steroid 17alpha-monooxygenase / 17alpha-hydroxyprogesterone deacetylase: 103007900.
* Progesterone => 5beta-Pregnane-3,20-dione. Progesterone + NADPH + H+ <=> 5beta-Pregnane-3,20-dione + NADP+ (R02219, EC 1.3.1.3). Catalysed by 3-oxo-5-beta-steroid 4-dehydrogenase: AKR1D1.
* Dehydroepiandrosterone => Dehydroepiandrosterone sulfate. 3'-Phosphoadenylyl sulfate + Dehydroepiandrosterone <=> Adenosine 3',5'-bisphosphate + Dehydroepiandrosterone sulfate (R03405, EC 2.8.2.2). Catalysed by alcohol sulfotransferase: SULT2B1.
* Dehydroepiandrosterone sulfate => Dehydroepiandrosterone. Dehydroepiandrosterone sulfate + H2O <=> Dehydroepiandrosterone + Sulfate (R03404, EC 3.1.6.2). Catalysed by steryl-sulfatase: STS.
* Dehydroepiandrosterone => Androstenediol. Androstenediol + NAD+ <=> Dehydroepiandrosterone + NADH + H+ (R03406, EC 1.1.1.51). Catalysed by aldo-keto reductase family 1 member C3: 103002145, 103003050.
* Androstenediol => Testosterone. Testosterone + H+ + NADH <=> Androstenediol + NAD+ (R02499, EC 1.1.1.145, 5.3.3.1). Catalysed by 3beta-hydroxy-Delta5-steroid dehydrogenase / steroid Delta-isomerase: 103015346.
* Testosterone => 5beta-Dihydrotestosterone. 5beta-Dihydrotestosterone + NADP+ <=> Testosterone + NADPH + H+ (R02498, EC 1.3.1.3). Catalysed by 3-oxo-5-beta-steroid 4-dehydrogenase: AKR1D1.
* Testosterone => 19-Hydroxytestosterone. Testosterone + [Reduced NADPH---hemoprotein reductase] + Oxygen <=> 19-Hydroxytestosterone + [Oxidized NADPH---hemoprotein reductase] + H2O (R02501, EC 1.14.14.14). Catalysed by aromatase: 103011787, 103012080.
* 19-Hydroxytestosterone => 19-Oxotestosterone. 19-Hydroxytestosterone + [Reduced NADPH---hemoprotein reductase] + Oxygen <=> 19-Oxotestosterone + [Oxidized NADPH---hemoprotein reductase] + 2 H2O (R04761, EC 1.14.14.14). Catalysed by aromatase: 103011787, 103012080.
* 19-Oxotestosterone => Estradiol-17beta. 19-Oxotestosterone + Oxygen + [Reduced NADPH---hemoprotein reductase] <=> Estradiol-17beta + Formate + [Oxidized NADPH---hemoprotein reductase] + H2O (R03087, EC 1.14.14.14). Catalysed by aromatase: 103011787, 103012080.
* Estradiol-17beta <=> Estrone. Estradiol-17beta + NAD+ <=> Estrone + NADH + H+ (R02352, EC 1.1.1.51, 1.1.1.62). Catalysed by 17beta-estradiol 17-dehydrogenase: HSD17B1, 103017434; aldo-keto reductase family 1 member C3: 103002145, 103003050; 17beta-estradiol 17-dehydrogenase / very-long-chain 3-oxoacyl-CoA reductase: HSD17B12; 17beta-estradiol 17-dehydrogenase / 3alpha(17beta)-hydroxysteroid dehydrogenase (NAD+): HSD17B2; 17beta-estradiol 17-dehydrogenase / all-trans-retinol dehydrogenase (NAD+) / 3alpha(17beta)-hydroxysteroid dehydrogenase (NAD+): HSD17B6; 17beta-estradiol 17-dehydrogenase / 3alpha(17beta)-hydroxysteroid dehydrogenase (NAD+) / 3-oxoacyl-[acyl-carrier protein] reductase alpha subunit: HSD17B8; 17beta-estradiol 17-dehydrogenase / 3beta-hydroxysteroid 3-dehydrogenase: HSD17B7.
* Estrone => 2-Hydroxyestrone. Estrone + H+ + Oxygen + NADH <=> 2-Hydroxyestrone + NAD+ + H2O (R02354, EC 1.14.14.1). Catalysed by cytochrome P450 family 1 subfamily A1: 103008057.
* 2-Hydroxyestrone => 2-Methoxyestrone. 2-Hydroxyestrone + S-Adenosyl-L-methionine <=> 2-Methoxyestrone + S-Adenosyl-L-homocysteine (R04762, EC 2.1.1.6). Catalysed by catechol O-methyltransferase: COMT (103011619), LRRC51 (103021036).
* 2-Methoxyestrone => 2-Methoxyestrone 3-glucuronide. 2-Methoxyestrone + UDP-glucuronate <=> 2-Methoxyestrone 3-glucuronide + UDP (R04353, EC 2.4.1.17). Catalysed by glucuronosyltransferase: 103008900, UGT2A3, UGT1A3.
* Estrone => 2-Hydroxyestrone. Estrone + H+ + Oxygen + NADPH <=> 2-Hydroxyestrone + NADP+ + H2O (R02355, EC 1.14.14.1). Catalysed by cytochrome P450 family 1 subfamily A1: 103008057.
* Estrone => 16alpha-Hydroxyestrone. Estrone + H+ + Oxygen + NADPH <=> 16alpha-Hydroxyestrone + NADP+ + H2O (R02356, EC 1.14.14.1). Catalysed by cytochrome P450 family 3 subfamily A: 103014952.
* Estrone => Estrone glucuronide. Estrone + UDP-glucuronate <=> Estrone glucuronide + UDP (R02358, EC 2.4.1.17). Catalysed by glucuronosyltransferase: 103008900, UGT2A3, UGT1A3.
* Estradiol-17beta <=> Estrone. Estradiol-17beta + NADP+ <=> Estrone + NADPH + H+ (R02353, EC 1.1.1.51, 1.1.1.62). Catalysed by 17beta-estradiol 17-dehydrogenase: HSD17B1, 103017434; aldo-keto reductase family 1 member C3: 103002145, 103003050; 17beta-estradiol 17-dehydrogenase / very-long-chain 3-oxoacyl-CoA reductase: HSD17B12; 17beta-estradiol 17-dehydrogenase / 3alpha(17beta)-hydroxysteroid dehydrogenase (NAD+): HSD17B2; 17beta-estradiol 17-dehydrogenase / all-trans-retinol dehydrogenase (NAD+) / 3alpha(17beta)-hydroxysteroid dehydrogenase (NAD+): HSD17B6; 17beta-estradiol 17-dehydrogenase / 3alpha(17beta)-hydroxysteroid dehydrogenase (NAD+) / 3-oxoacyl-[acyl-carrier protein] reductase alpha subunit: HSD17B8; 17beta-estradiol 17-dehydrogenase / 3beta-hydroxysteroid 3-dehydrogenase: HSD17B7.
* Estradiol-17beta => 2-Hydroxyestradiol. Estradiol-17beta + H+ + Oxygen + NADH <=> 2-Hydroxyestradiol + NAD+ + H2O (R03088, EC 1.14.14.1). Catalysed by cytochrome P450 family 1 subfamily B1: 103004066.
* 2-Hydroxyestradiol => 2-Methoxy-17beta-estradiol. 2-Hydroxyestradiol + S-Adenosyl-L-methionine <=> 2-Methoxy-17beta-estradiol + S-Adenosyl-L-homocysteine (R04764, EC 2.1.1.6). Catalysed by catechol O-methyltransferase: COMT, LRRC51.
* 2-Methoxy-17beta-estradiol => 2-Methoxy-estradiol-17beta 3-glucuronide. 2-Methoxy-17beta-estradiol + UDP-glucuronate <=> 2-Methoxy-estradiol-17beta 3-glucuronide + UDP (R04354, EC 2.4.1.17). Catalysed by glucuronosyltransferase: 103008900, UGT2A3, UGT1A3.
* Estradiol-17beta => Estriol. Estradiol-17beta + H+ + Oxygen + NADPH <=> Estriol + NADP+ + H2O (R03089, EC 1.14.14.1). Catalysed by cytochrome P450 family 1 subfamily A1: 103008057.
* Estriol <=> 16alpha-Hydroxyestrone. Estriol + NAD+ <=> 16alpha-Hydroxyestrone + NADH + H+ (R04681, EC 1.1.1.62). Catalysed by 17beta-estradiol 17-dehydrogenase: HSD17B1, 103017434; 17beta-estradiol 17-dehydrogenase / very-long-chain 3-oxoacyl-CoA reductase: HSD17B12; 17beta-estradiol 17-dehydrogenase / 3alpha(17beta)-hydroxysteroid dehydrogenase (NAD+): HSD17B2; 17beta-estradiol 17-dehydrogenase / all-trans-retinol dehydrogenase (NAD+) / 3alpha(17beta)-hydroxysteroid dehydrogenase (NAD+): HSD17B6; 17beta-estradiol 17-dehydrogenase / 3alpha(17beta)-hydroxysteroid dehydrogenase (NAD+) / 3-oxoacyl-[acyl-carrier protein] reductase alpha subunit: HSD17B8; 17beta-estradiol 17-dehydrogenase / 3beta-hydroxysteroid 3-dehydrogenase: HSD17B7.
* Estriol <=> 16alpha-Hydroxyestrone. Estriol + NADP+ <=> 16alpha-Hydroxyestrone + NADPH + H+ (R04682, EC 1.1.1.62). Catalysed by 17beta-estradiol 17-dehydrogenase: HSD17B1, 103017434; 17beta-estradiol 17-dehydrogenase / very-long-chain 3-oxoacyl-CoA reductase: HSD17B12; 17beta-estradiol 17-dehydrogenase / 3alpha(17beta)-hydroxysteroid dehydrogenase (NAD+): HSD17B2; 17beta-estradiol 17-dehydrogenase / all-trans-retinol dehydrogenase (NAD+) / 3alpha(17beta)-hydroxysteroid dehydrogenase (NAD+): HSD17B6; 17beta-estradiol 17-dehydrogenase / 3alpha(17beta)-hydroxysteroid dehydrogenase (NAD+) / 3-oxoacyl-[acyl-carrier protein] reductase alpha subunit: HSD17B8; 17beta-estradiol 17-dehydrogenase / 3beta-hydroxysteroid 3-dehydrogenase: HSD17B7.
* Estriol => 16-Glucuronide-estriol. UDP-glucuronate + Estriol <=> UDP + 16-Glucuronide-estriol (R04683, EC 2.4.1.17). Catalysed by glucuronosyltransferase: 103008900, UGT2A3, UGT1A3.
* Estradiol-17beta => 2-Hydroxyestradiol. Estradiol-17beta + H+ + Oxygen + NADPH <=> 2-Hydroxyestradiol + NADP+ + H2O (R03090, EC 1.14.14.1). Catalysed by cytochrome P450 family 1 subfamily B1: 103004066.
* Estradiol-17beta => Estradiol-17beta 3-glucuronide. Estradiol-17beta + UDP-glucuronate <=> Estradiol-17beta 3-glucuronide + UDP (R03091, EC 2.4.1.17). Catalysed by glucuronosyltransferase: 103008900, UGT2A3, UGT1A3.
* Testosterone => Testosterone glucuronide. Testosterone + UDP-glucuronate <=> Testosterone glucuronide + UDP (R02502, EC 2.4.1.17). Catalysed by glucuronosyltransferase: 103008900, UGT2A3, UGT1A3.
* Dehydroepiandrosterone => Androstenediol. Androstenediol + NADP+ <=> Dehydroepiandrosterone + NADPH + H+ (R03407, EC 1.1.1.51). Catalysed by aldo-keto reductase family 1 member C3: 103002145, 103003050.
* Dehydroepiandrosterone <=> 16alpha-Hydroxydehydroepiandrosterone. Dehydroepiandrosterone + H+ + Oxygen + NADPH <=> 16alpha-Hydroxydehydroepiandrosterone + NADP+ + H2O (R03408, EC 1.14.14.1, 1.14.14.-). Catalysed by cytochrome P450 family 1 subfamily A1: 103008057; cytochrome P450 family 1 subfamily A2: 103007560; cytochrome P450 family 2 subfamily C: 103017669; cytochrome P450 family 2 subfamily D: 103007607; cytochrome P450 family 2 subfamily E1: 102997947; cytochrome P450 family 3 subfamily A: 103014952.
* 16alpha-Hydroxydehydroepiandrosterone => 16alpha-Hydroxyandrost-4-ene-3,17-dione. 16alpha-Hydroxyandrost-4-ene-3,17-dione + H+ + NADH <=> 16alpha-Hydroxydehydroepiandrosterone + NAD+ (R04678, EC 1.1.1.145, 5.3.3.1). Catalysed by 3beta-hydroxy-Delta5-steroid dehydrogenase / steroid Delta-isomerase: 103015346.
* Dehydroepiandrosterone => 7alpha-Hydroxydehydroepiandrosterone. Dehydroepiandrosterone + Oxygen + [Reduced NADPH---hemoprotein reductase] <=> 7alpha-Hydroxydehydroepiandrosterone + [Oxidized NADPH---hemoprotein reductase] + H2O (R08961, EC 1.14.14.23). Catalysed by cholesterol 7alpha-monooxygenase: 102998844.
* Aldosterone => 11beta,21-Dihydroxy-3,20-oxo-5beta-pregnan-18-al. 11beta,21-Dihydroxy-3,20-oxo-5beta-pregnan-18-al + NADP+ <=> Aldosterone + NADPH + H+ (R03713, EC 1.3.1.3). Catalysed by 3-oxo-5-beta-steroid 4-dehydrogenase: AKR1D1.
* Cortisone => 17alpha,21-Dihydroxy-5beta-pregnane-3,11,20-trione. 17alpha,21-Dihydroxy-5beta-pregnane-3,11,20-trione + NADP+ <=> Cortisone + NADPH + H+ (R02893, EC 1.3.1.3). Catalysed by 3-oxo-5-beta-steroid 4-dehydrogenase: AKR1D1.
* Estrone 3-sulfate => Estrone. 3'-Phosphoadenylyl sulfate + Estrone <=> Adenosine 3',5'-bisphosphate + Estrone 3-sulfate (R02350, EC 2.8.2.4). Catalysed by estrone sulfotransferase: SULT1E1 (103010557).
* Tetrahydrocorticosterone => 3alpha,21-Dihydroxy-5beta-pregnane-11,20-dione. Tetrahydrocorticosterone + NADP+ <=> 3alpha,21-Dihydroxy-5beta-pregnane-11,20-dione + NADPH + H+ (R04840, EC 1.1.1.146). Catalysed by corticosteroid 11-beta-dehydrogenase isozyme 1: HSD11B1, HSD11B1L.

Other genes on the map
* DHRS11 (103011691): dehydrogenase/reductase 11 [K22970; EC 1.1.1.62, 1.1.1.270]

Compounds on the reference map, across all species
Cholesterol; Androstenedione; Progesterone; Estrone; Androsterone; Testosterone; 5alpha-Androstane-3,17-dione; Cortisol; Cortisone; Estradiol-17beta; 18-Hydroxycorticosterone; 17alpha-Hydroxyprogesterone; Dehydroepiandrosterone; Aldosterone; Pregnenolone; Corticosterone; 4-Methylpentanal; Estradiol-17alpha; Estrone 3-sulfate; 11-Deoxycorticosterone; 5alpha-Pregnane-3,20-dione; 11alpha-Hydroxyprogesterone; 5beta-Androstane-3,17-dione; Androstan-3alpha,17beta-diol; Dihydrotestosterone; 6beta-Hydroxy-17beta-estradiol; 20alpha-Hydroxy-4-pregnen-3-one; Androstenediol; Etiocholanolone; 17alpha,20alpha-Dihydroxypregn-4-en-3-one; Dehydroepiandrosterone sulfate; Testololactone; 17alpha-Hydroxypregnenolone; 16alpha-Hydroxydehydroepiandrosterone; 16alpha-Hydroxyandrost-4-ene-3,17-dione; Estriol; 11beta-Hydroxyandrost-4-ene-3,17-dione; Adrenosterone; 19-Hydroxyandrost-4-ene-3,17-dione; 7alpha-Hydroxytestosterone; 5beta-Dihydrotestosterone; 19-Hydroxytestosterone; 19-Oxotestosterone; 7alpha-Hydroxyandrost-4-ene-3,17-dione; 19-Oxoandrost-4-ene-3,17-dione; 2-Hydroxyestrone; 2-Methoxyestrone; 16alpha-Hydroxyestrone; 2-Hydroxyestradiol; 2-Methoxy-17beta-estradiol; 17alpha,21-Dihydroxy-5beta-pregnane-3,11,20-trione; Tetrahydrocortisone; Dihydrocortisol; Urocortisol; 11beta,21-Dihydroxy-3,20-oxo-5beta-pregnan-18-al; 3alpha,11beta,21-Trihydroxy-20-oxo-5beta-pregnan-18-al; 11beta,21-Dihydroxy-5beta-pregnane-3,20-dione; Tetrahydrocorticosterone; 21-Hydroxy-5beta-pregnane-3,11,20-trione; 3alpha,21-Dihydroxy-5beta-pregnane-11,20-dione; 5beta-Pregnane-3,20-dione; Pregnanolone; Cortolone; Cortol; 3alpha,20alpha,21-Trihydroxy-5beta-pregnan-11-one; Pregnanediol; 21-Hydroxypregnenolone; 17alpha,21-Dihydroxypregnenolone; 11-Deoxycortisol; 11beta,17alpha,21-Trihydroxypregnenolone; 11-Dehydrocorticosterone; 21-Deoxycortisol; 11beta-Hydroxyprogesterone; 17alpha,20alpha-Dihydroxycholesterol; 20alpha-Hydroxycholesterol; 20alpha,22beta-Dihydroxycholesterol; 22(R)-Hydroxycholesterol; Estradiol-17beta 3-glucuronide; 16-Glucuronide-estriol; Estradiol-17beta 3-sulfate; 2-Methoxyestrone 3-sulfate; 2-Methoxyestradiol-17beta 3-sulfate; 2-Methoxy-estradiol-17beta 3-glucuronide; 2-Methoxyestrone 3-glucuronide; Estrone glucuronide; Testosterone glucuronide; Androsterone glucuronide; Etiocholan-3alpha-ol-17-one 3-glucuronide; Allopregnanolone; Allotetrahydrodeoxycorticosterone; 7alpha-Hydroxypregnenolone; Aldosterone hemiacetal; 5alpha-Dihydrodeoxycorticosterone; 5alpha-Pregnan-20alpha-ol-3-one; 5alpha-Pregnane-3alpha,20alpha-diol; Cholesterol sulfate; 3beta-Hydroxypregn-5-en-20-one sulfate; 7alpha-Hydroxydehydroepiandrosterone; 11beta,17beta-Dihydroxy-4-androsten-3-one; 5alpha-Pregnan-17alpha-ol-3,20-dione; 5alpha-Pregnane-3alpha,17alpha-diol-20-one

Name of this pathway: Steroid hormone biosynthesis - Balaenoptera acutorostrata scammoni (minke whale)
KEGG pathway bacu00140
Class: Metabolism > Lipid metabolism

Steroid hormones derived from cholesterol are a class of biologically active compounds in vertebrates. The cholesterol side-chain cleavage enzyme CYP11A1 catalyzes conversion of cholesterol, a C27 compound, to the first C21 steroid, pregnenolone, which is converted by a bifunctional enzyme complex to the gestagen hormone, progesterone. Pregnenolone and progesterone are the starting materials for the three groups of steroids: C21 steroids of glucocorticoids and mineralocorticoids, C19 steroids of androgens, and C18 steroids of estrogens. (i) Progesterone is converted by hydroxylations at carbons 21 and 11 to corticosterone, which is further modified by hydroxylation and oxydoreduction at carbon 18 to yield aldosterone, a mineralcorticoid. Cortisol, the main glucocorticoid, is formed from 17alpha-hydroxyprogesterone with 11-deoxycortisol as an intermediate. (ii) Male hormone testosterone is formed from pregnenolone by two pathways, delta5 pathway via dehydroepiandrosterone and delta4 pathway via androstenedione. The enzyme CYP17A1 is responsible for the 17,20 lyase and 17alpha-hydroxylase activities in respective pathways. (iii) Female hormones estrone and estradiol are formed from testosterone and 4-androstene-3,17-dione by oxidative removal of the C19 methyl group and subsequent aromatization of ring A. In addition to these three groups, recent studies show that there is another group, termed neurosteroids, synthesized in the brain rather than the peripheral endocrine gland.

Modules complete in this genome
* Steroid hormone biosynthesis, cholesterol => pregnenolone => progesterone (M00107)
* C21-Steroid hormone biosynthesis, progesterone => cortisol/cortisone (M00109)
* C19/C18-Steroid hormone biosynthesis, pregnenolone => androstenedione => estrone (M00110)
* C19-Steroid hormone biosynthesis (androgen backdoor pathway), pregnenolone => androsterone => dihydrotestosterone (M00977)
* C19-Steroid hormone biosynthesis, pregnenolone => testosterone => dihydrotestosterone (M00976)

Related pathways
* Steroid biosynthesis
